Other types of O-glycan biosynthesis - Rhizophagus irregularis
KEGG pathway rie00514
Organism: Rhizophagus irregularis (Eukaryotes > Fungi > Fungi incertae sedis > Mucoromycota)
The steps and any description are KEGG's general ones. This genome's genes are matched to them by orthology.
Class: Metabolism > Glycan biosynthesis and metabolism

O-linked glycosylation is the attachment of monosaccharides to the hydroxyl groups of amino acids, mostly serine and threonine, and is found in eukaryotes, archaea and bacteria. O-glycans exhibit diverse types of modifications where the innermost monosaccharide is N-acetylgalactosamine (map00512), mannose in mammals (map00515), and others (this map) including N-acetylglucosamine, fucose, glucose, galactose, mannose in yeast and arabinose in plants.

Reactions
* UDP-N-acetyl-D-glucosamine + [Protein]-L-serine <=> UDP + G12573 (R09304, EC 2.4.1.255). Catalysed by protein O-GlcNAc transferase: OCT59_011085.
